# Cysteine and methionine metabolism - Staphylococcus simulans
KEGG pathway ssif00270
Organism: Staphylococcus simulans (Prokaryotes > Bacteria > Bacilli > Staphylococcus)
Genes are placed on KEGG's reference pathway by orthology. The organism may not use every step.
Class: Metabolism > Amino acid metabolism

## Cysteine biosynthesis, serine => cysteine (module M00021, complete in this genome)
1) L-Serine <=> O-Acetyl-L-serine. L-Serine + Acetyl-CoA <=> O-Acetyl-L-serine + CoA (R00586, EC 2.3.1.30). Catalysed by serine O-acetyltransferase: cysE (AL483_08920).
2) O-Acetyl-L-serine + Hydrogen sulfide => L-Cysteine. O-Acetyl-L-serine + Hydrogen sulfide <=> L-Cysteine + Acetate (R00897, EC 2.5.1.47). Catalysed by cysteine synthase: cysK (AL483_09105).

## Methionine biosynthesis, aspartate => homoserine => methionine (module M00017, partly present)
1) L-Aspartate => 4-Phospho-L-aspartate. ATP + L-Aspartate <=> ADP + 4-Phospho-L-aspartate (R00480, EC 2.7.2.4). Catalysed by aspartate kinase: AL483_04755, AL483_05105.
2) 4-Phospho-L-aspartate => L-Aspartate 4-semialdehyde. L-Aspartate 4-semialdehyde + Orthophosphate + NADP+ <=> 4-Phospho-L-aspartate + NADPH + H+ (R02291, EC 1.2.1.11). Catalysed by aspartate-semialdehyde dehydrogenase: AL483_04750.
3) L-Aspartate 4-semialdehyde <=> L-Homoserine. L-Homoserine + NAD+ <=> L-Aspartate 4-semialdehyde + NADH + H+ (R01773, EC 1.1.1.3). Catalysed by homoserine dehydrogenase: AL483_05100. Alternatively: L-Homoserine + NADP+ <=> L-Aspartate 4-semialdehyde + NADPH + H+ (R01775, EC 1.1.1.3). Catalysed by homoserine dehydrogenase: AL483_05100.
4) L-Homoserine <=> O-Succinyl-L-homoserine. Succinyl-CoA + L-Homoserine <=> CoA + O-Succinyl-L-homoserine (R01777, EC 2.3.1.46). Catalysed by homoserine O-succinyltransferase/O-acetyltransferase: AL483_04910.
5) O-Succinyl-L-homoserine => L-Cystathionine. Reaction R03260. No gene is listed for this step.
6) From the product of step 3: L-Homoserine => O-Phospho-L-homoserine. ATP + L-Homoserine <=> ADP + O-Phospho-L-homoserine (R01771, EC 2.7.1.39). Catalysed by homoserine kinase: AL483_05090.
7) O-Phospho-L-homoserine => L-Cystathionine. Reaction R13363. No gene is listed for this step.
8) L-Cystathionine => L-Homocysteine. L-Cystathionine + H2O <=> L-Homocysteine + Ammonia + Pyruvate (R01286, EC 4.4.1.13). Catalysed by cysteine-S-conjugate beta-lyase: AL483_09795.
9) L-Homocysteine => L-Methionine. 5-Methyltetrahydrofolate + L-Homocysteine <=> Tetrahydrofolate + L-Methionine (R00946, EC 2.1.1.13). Catalysed by methionine synthase / methylenetetrahydrofolate reductase (NADH): AL483_09800. Alternatively: 5-Methyltetrahydropteroyltri-L-glutamate + L-Homocysteine <=> Tetrahydropteroyltri-L-glutamate + L-Methionine (R04405, EC 2.1.1.14). Catalysed by 5-methyltetrahydropteroyltriglutamate--homocysteine methyltransferase: metE (AL483_09805).

## Cysteine biosynthesis, methionine => cysteine (module M00609, partly present)
1) L-Methionine => S-Adenosyl-L-methionine. Orthophosphate + Diphosphate + S-Adenosyl-L-methionine <=> ATP + L-Methionine + H2O (R00177, EC 2.5.1.6). Catalysed by S-adenosylmethionine synthetase: AL483_03025.
2) S-Adenosyl-L-methionine => S-Adenosyl-L-homocysteine. Reaction R10404. No gene is listed for this step.
3) S-Adenosyl-L-homocysteine => S-Ribosyl-L-homocysteine. S-Adenosyl-L-homocysteine + H2O <=> S-Ribosyl-L-homocysteine + Adenine (R00194, EC 3.2.2.9). Catalysed by adenosylhomocysteine nucleosidase: AL483_03825.
4) S-Ribosyl-L-homocysteine => L-Homocysteine. S-Ribosyl-L-homocysteine <=> (S)-4,5-Dihydroxypentane-2,3-dione + L-Homocysteine (R01291, EC 4.4.1.21). Catalysed by S-ribosylhomocysteine lyase: AL483_01690.
5) L-Homocysteine => L-Cystathionine. O-Acetyl-L-serine + L-Homocysteine <=> L-Cystathionine + Acetate (R10305, EC 2.5.1.134). Catalysed by cystathionine beta-synthase (O-acetyl-L-serine): AL483_09475.
6) L-Cystathionine <=> L-Cysteine. L-Cystathionine + H2O <=> L-Cysteine + Ammonia + 2-Oxobutanoate (R01001, EC 4.4.1.1). Catalysed by cystathionine gamma-lyase / homocysteine desulfhydrase: AL483_09470.

## Further reactions
  5'-Methylthioadenosine => 5-Methylthio-D-ribose. 5'-Methylthioadenosine + H2O <=> Adenine + 5-Methylthio-D-ribose (R01401, EC 3.2.2.9). Catalysed by adenosylhomocysteine nucleosidase: AL483_03825.
  5'-Methylthioadenosine => S-Methyl-5-thio-D-ribose 1-phosphate. 5'-Methylthioadenosine + Orthophosphate <=> Adenine + S-Methyl-5-thio-D-ribose 1-phosphate (R01402, EC 2.4.2.28). Catalysed by purine-nucleoside/S-methyl-5'-thioadenosine phosphorylase / adenosine deaminase: pgeF (AL483_05985).
  4-Methylthio-2-oxobutanoic acid <=> L-Methionine. L-Glutamine + 4-Methylthio-2-oxobutanoic acid <=> 2-Oxoglutaramate + L-Methionine (R12507, EC 2.6.1.117). Catalysed by L-glutamine---4-(methylsulfanyl)-2-oxobutanoate aminotransferase: AL483_09815.
  Methanethiol => L-Methionine. O-Acetyl-L-homoserine + Methanethiol <=> L-Methionine + Acetate (R00651, EC 2.5.1.49). Catalysed by O-acetylhomoserine (thiol)-lyase: AL483_04915.
  L-Homoserine => O-Acetyl-L-homoserine. Acetyl-CoA + L-Homoserine <=> CoA + O-Acetyl-L-homoserine (R01776, EC 2.3.1.31). Catalysed by homoserine O-succinyltransferase/O-acetyltransferase: AL483_04910.
  O-Acetyl-L-homoserine => L-Homocysteine. O-Acetyl-L-homoserine + Hydrogen sulfide <=> L-Homocysteine + Acetate (R01287, EC 2.5.1.49). Catalysed by O-acetylhomoserine (thiol)-lyase: AL483_04915.
  O-Acetyl-L-homoserine => L-Homocysteine. O-Acetyl-L-homoserine + Thiosulfate + Thioredoxin + H+ <=> L-Homocysteine + Sulfite + Thioredoxin disulfide + Acetate (R02026). Catalysed by O-acetylhomoserine (thiol)-lyase: AL483_04915.
  2-Oxobutanoate <=> (S)-2-Aminobutanoate. (S)-2-Aminobutanoate + 2-Oxoglutarate <=> 2-Oxobutanoate + L-Glutamate (R10991, EC 2.6.1.42). Catalysed by branched-chain amino acid aminotransferase: AL483_08780.
  L-Cysteine <=> Pyruvate. L-Cysteine + H2O <=> Hydrogen sulfide + Pyruvate + Ammonia (R00782, EC 4.4.1.1, 4.4.1.13). Catalysed by cysteine-S-conjugate beta-lyase: AL483_09795; cystathionine gamma-lyase / homocysteine desulfhydrase: AL483_09470.
  Mercaptopyruvate => 3-Mercaptolactate. 3-Mercaptolactate + NAD+ <=> Mercaptopyruvate + NADH + H+ (R03104, EC 1.1.1.27). Catalysed by L-lactate dehydrogenase: AL483_03120, AL483_08125.
  L-Cystine => Thiocysteine. L-Cystine + H2O <=> Pyruvate + Ammonia + Thiocysteine (R02408, EC 4.4.1.1, 4.4.1.13). Catalysed by cysteine-S-conjugate beta-lyase: AL483_09795; cystathionine gamma-lyase / homocysteine desulfhydrase: AL483_09470.
  L-Serine => Dehydroalanine. L-Serine <=> Dehydroalanine + H2O (R00590, EC 4.3.1.17). Catalysed by L-serine dehydratase: sdaAA (AL483_05670), sdaAB (AL483_05675), sdaAB (AL483_12505), sdaAA (AL483_12510).
  3-Phosphonooxypyruvate <=> 3-Phospho-D-glycerate. 3-Phospho-D-glycerate + NAD+ <=> 3-Phosphonooxypyruvate + NADH + H+ (R01513, EC 1.1.1.95). Catalysed by D-3-phosphoglycerate dehydrogenase / 2-oxoglutarate reductase: AL483_03300.
  O-Phospho-L-serine => L-Cysteine. O-Phospho-L-serine + Hydrogen sulfide <=> L-Cysteine + Orthophosphate (R07274, EC 2.5.1.47). Catalysed by cysteine synthase: cysK.
  L-Methionine S-oxide => L-Methionine. L-Methionine + Thioredoxin disulfide + H2O <=> L-Methionine S-oxide + Thioredoxin (R02025, EC 1.8.4.14). Catalysed by L-methionine (R)-S-oxide reductase: AL483_03330.
  (2R)-3-Sulfolactate <=> 3-Sulfopyruvate. (2R)-3-Sulfolactate + NAD+ <=> 3-Sulfopyruvate + NADH + H+ (R07136, EC 1.1.1.37). Catalysed by malate dehydrogenase: mdh (AL483_08155).

## Modules complete in this genome
  Cysteine biosynthesis, serine => cysteine (M00021)
